One subsystem of EMBL GEMs Nocardia veterana NBRC 100344, a genome-scale metabolic model of Nocardia veterana NBRC 100344: 12 reactions and 3 genes.
The model file names no subsystems; reactions are grouped by the subsystem or pathway that their identifiers have in BiGG, VMH, KEGG or MetaCyc, so a group may be only a fragment of its pathway.

1. FASm220
   3 H+ + (S)-Methylmalonyl-CoA + 2 Nicotinamide adenine dinucleotide phosphate - reduced + Arachidic acid → CO2 + Coenzyme A + H2O + 2 Nicotinamide adenine dinucleotide phosphate + Methyl behenic acid  (cytosol)
   Genes: WP_040720669.1

2. FASm240
   3 H+ + (S)-Methylmalonyl-CoA + 2 Nicotinamide adenine dinucleotide phosphate - reduced + Methyl behenic acid → CO2 + Coenzyme A + H2O + 2 Nicotinamide adenine dinucleotide phosphate + Dimethyl lignoceric acid  (cytosol)
   Genes: WP_040720669.1

3. FASm260
   3 H+ + (S)-Methylmalonyl-CoA + 2 Nicotinamide adenine dinucleotide phosphate - reduced + Dimethyl lignoceric acid → CO2 + Coenzyme A + H2O + 2 Nicotinamide adenine dinucleotide phosphate + Tri-methyl hexacosanoate  (cytosol)
   Genes: WP_040720669.1

4. FASm280
   3 H+ + (S)-Methylmalonyl-CoA + 2 Nicotinamide adenine dinucleotide phosphate - reduced + Tri-methyl hexacosanoate → CO2 + Coenzyme A + H2O + 2 Nicotinamide adenine dinucleotide phosphate + Tetra-methyl octacosanoate  (cytosol)
   Genes: WP_040720669.1

5. PDIMAS
   2 H+ + 2 Tetra-methyl octacosanoate + Phthiocerol A → 2 H2O + Phthiocerol dimycocerosate A (Mtb)  (cytosol)
   Genes: WP_051032052.1

6. ARACHTA
   Acyl carrier protein + Arachidyl coenzyme A ⇌ Coenzyme A + Eicosanoyl-ACP (n-C20:0)  (cytosol)

7. PREPTHS
   14 H+ + 2 Malonyl-CoA + 2 (S)-Methylmalonyl-CoA + 10 Nicotinamide adenine dinucleotide phosphate - reduced + Eicosanoyl-ACP (n-C20:0) → 2 CO2 + 4 Coenzyme A + 5 H2O + 10 Nicotinamide adenine dinucleotide phosphate + Phthiocerol precursor bound ACP  (cytosol)

8. PREPHACPH
   H2O + Phthiocerol precursor bound ACP → Acyl carrier protein + H+ + Phthiocerol precursor  (cytosol)
   Genes: WP_040717884.1

9. PREPTTA
   Acyl carrier protein + Phthiocerol precursor bound coenzyme A ⇌ Coenzyme A + Phthiocerol precursor bound ACP  (cytosol)

10. FACOALPREPH
   ATP + Coenzyme A + Phthiocerol precursor → AMP + Diphosphate + Phthiocerol precursor bound coenzyme A  (cytosol)
   Genes: WP_051032052.1

11. PHTHDLS
   H+ + Phthiocerol precursor → CO2 + Phthiodolone  (cytosol)

12. PHTHS
   S-Adenosyl-L-methionine + Nicotinamide adenine dinucleotide phosphate - reduced + Phthiodolone → S-Adenosyl-L-homocysteine + Nicotinamide adenine dinucleotide phosphate + Phthiocerol A  (cytosol)

Genes: WP_051032052.1, WP_040720669.1, WP_040717884.1

Subsystem: Membrane Metabolism